Organism: Stagnimonas aquatica. Proteins placed by automatic annotation (unreviewed entries).

Sub-pathway: glycine from L-serine
Step 1 of 1: glycine hydroxymethyltransferase (EC 2.1.2.1). Genes: glyA (ED208_12305, A0A3N0V971)
  (6R)-5,10-methylene-5,6,7,8-tetrahydrofolate + glycine + H2O = (6S)-5,6,7,8-tetrahydrofolate + L-serine [RHEA:15481]

Pathway: glycine biosynthesis (amino-acid biosynthesis) in Stagnimonas aquatica.
